Pathway: Mismatch repair - Shigella sonnei Ss046
KEGG pathway ssn03430
Organism: Shigella sonnei Ss046 (Prokaryotes > Bacteria > Enterobacteria > Shigella)
Projected from a reference pathway through KEGG orthologs, so not all of it need apply to this organism.
Class: Genetic Information Processing > Replication and repair

[Genes]
- mutS (SSON_2880): methyl-directed mismatch repair [K03555]
- mutL (SSON_4355): enzyme in methyl-directed mismatch repair [K03572]
- mutH (SSON_2988): methyl-directed mismatch repair [K03573]
- uvrD (SSON_3986): DNA-dependent ATPase I and helicase II [K03657; EC 5.6.2.4]
- sbcB (SSON_2081): deoxyribophosphodiesterase [K01141; EC 3.1.11.1]
- xseA (SSON_2591): exonuclease VII, large subunit [K03601; EC 3.1.11.6]
- xseB (SSON_0399): exonuclease VII small subunit [K03602; EC 3.1.11.6]
- SSON_1304: conserved hypothetical protein [K10857; EC 3.1.11.-]
- recJ (SSON_3045): ssDNA exonuclease [K07462; EC 3.1.-.-]
- ssb (SSON_4239): ssDNA-binding protein [K03111]
- SSON_0876: putative single stranded DNA-binding protein [K03111]
- dnaE (SSON_0196): DNA polymerase III alpha subunit [K02337; EC 2.7.7.7]
- dnaN (SSON_3651): DNA polymerase III beta subunit [K02338; EC 2.7.7.7]
- dnaX (SSON_0457): DNA polymerase III tau and gamma subunits [K02343; EC 2.7.7.7]
- holA (SSON_0594): DNA polymerase III delta subunit [K02340; EC 2.7.7.7]
- holB (SSON_1119): DNA polymerase III delta prime subunit [K02341; EC 2.7.7.7]
- dnaQ (SSON_0229): DNA polymerase III epsilon subunit [K02342; EC 2.7.7.7]
- holE (SSON_1306): DNA polymerase III theta subunit [K02345; EC 2.7.7.7]
- holC (SSON_4444): DNA polymerase III chi subunit [K02339; EC 2.7.7.7]
- holD (SSON_4522): DNA polymerase III psi subunit [K02344; EC 2.7.7.7]
- lig (SSON_2500): DNA ligase [K01972; EC 6.5.1.2]
- yicF (SSON_3759): putative enzyme [K01972; EC 6.5.1.2]
- dam (SSON_3518): DNA adenine methylase [K06223; EC 2.1.1.72]
